Organism: Glycine max
Source: MapMan bin assignment (MapMan store resource 533)

Genes assigned to this bin (9):
- glyma.06g239800
- LOC100499964 (glycolipid transfer protein 1-like)
- LOC100500008 (putative glycolipid transfer protein)
- LOC100527133 (uncharacterized LOC100527133)
- LOC100527808 (uncharacterized LOC100527808)
- LOC100799957 (glycolipid transfer protein 3)
- LOC100803131 (glycolipid transfer protein 3)
- LOC100803299 (glycolipid transfer protein 1)
- LOC100806166 (glycolipid transfer protein 3)

MapMan bin: Lipid metabolism > sphingolipid metabolism > sphingolipid transport > glycolipid transfer protein (GLTP)
Identifier: 5.4.4.2
Parent bin: Lipid metabolism > sphingolipid metabolism > sphingolipid transport
